Nucleotide excision repair - Nitrospira japonica
KEGG pathway nja03420
Organism: Nitrospira japonica (Prokaryotes > Bacteria > Nitrospirota > Nitrospira)
The steps and any description are KEGG's general ones. This genome's genes are matched to them by orthology.
Class: Genetic Information Processing > Replication and repair

Genes:
mfd (NSJP_0926): Transcription-repair-coupling factor [K03723; EC 5.6.2.4]
uvrA (NSJP_0078): UvrABC system protein A [K03701]
uvrA (NSJP_1595): Excinuclease ABC, subunit A [K03701]
uvrB (NSJP_0065): excinulease of nucleotide excision repair, DNA damage recognition component [K03702]
uvrC (NSJP_1613): UvrABC system protein C [K03703]
NSJP_2321: ATP-dependent DNA helicase [K03657; EC 5.6.2.4]
polA (NSJP_0792): DNA polymerase I [K02335; EC 2.7.7.7]
ligA (NSJP_3198): DNA ligase [K01972; EC 6.5.1.2]
